# Sme2.5_00319.1_g00015.1 targets

Organism: Solanum melongena
Source: PlantRegMap
Method: promoter scan with the factor's binding motif, no further support

Genes with the motif in their promoter (682):
Sme2.5_00002.1_g00004.1, Sme2.5_00004.1_g00022.1, Sme2.5_00006.1_g00041.1, Sme2.5_00007.1_g00018.1, Sme2.5_00015.1_g00030.1, Sme2.5_00017.1_g00018.1, Sme2.5_00021.1_g00014.1, Sme2.5_00024.1_g00032.1, Sme2.5_00025.1_g00026.1, Sme2.5_00026.1_g00006.1, Sme2.5_00028.1_g00013.1, Sme2.5_00028.1_g00014.1, Sme2.5_00029.1_g00003.1, Sme2.5_00029.1_g00009.1, Sme2.5_00039.1_g00023.1, Sme2.5_00041.1_g00003.1, Sme2.5_00046.1_g00022.1, Sme2.5_00048.1_g00001.1, Sme2.5_00052.1_g00009.1, Sme2.5_00072.1_g00001.1, Sme2.5_00077.1_g00017.1, Sme2.5_00079.1_g00010.1, Sme2.5_00080.1_g00001.1, Sme2.5_00085.1_g00002.1, Sme2.5_00085.1_g00025.1,
Sme2.5_00088.1_g00017.1, Sme2.5_00089.1_g00024.1, Sme2.5_00090.1_g00002.1, Sme2.5_00098.1_g00012.1, Sme2.5_00099.1_g00009.1, Sme2.5_00108.1_g00008.1, Sme2.5_00112.1_g00002.1, Sme2.5_00112.1_g00020.1, Sme2.5_00121.1_g00009.1, Sme2.5_00128.1_g00004.1, Sme2.5_00130.1_g00025.1, Sme2.5_00132.1_g00011.1, Sme2.5_00136.1_g00012.1, Sme2.5_00136.1_g00016.1, Sme2.5_00139.1_g00014.1, Sme2.5_00141.1_g00011.1, Sme2.5_00146.1_g00005.1, Sme2.5_00147.1_g00017.1, Sme2.5_00184.1_g00007.1, Sme2.5_00193.1_g00021.1, Sme2.5_00204.1_g00012.1, Sme2.5_00205.1_g00011.1, Sme2.5_00209.1_g00009.1, Sme2.5_00212.1_g00003.1, Sme2.5_00216.1_g00008.1,
Sme2.5_00216.1_g00019.1, Sme2.5_00224.1_g00014.1, Sme2.5_00226.1_g00017.1, Sme2.5_00232.1_g00004.1, Sme2.5_00256.1_g00005.1, Sme2.5_00257.1_g00002.1, Sme2.5_00271.1_g00003.1, Sme2.5_00276.1_g00022.1, Sme2.5_00280.1_g00003.1, Sme2.5_00282.1_g00006.1, Sme2.5_00282.1_g00009.1, Sme2.5_00287.1_g00011.1, Sme2.5_00298.1_g00012.1, Sme2.5_00302.1_g00014.1, Sme2.5_00323.1_g00005.1, Sme2.5_00324.1_g00003.1, Sme2.5_00349.1_g00009.1, Sme2.5_00361.1_g00003.1, Sme2.5_00377.1_g00009.1, Sme2.5_00392.1_g00013.1, Sme2.5_00406.1_g00022.1, Sme2.5_00407.1_g00004.1, Sme2.5_00407.1_g00019.1, Sme2.5_00417.1_g00006.1, Sme2.5_00420.1_g00015.1,
Sme2.5_00432.1_g00006.1, Sme2.5_00446.1_g00015.1, Sme2.5_00473.1_g00013.1, Sme2.5_00476.1_g00002.1, Sme2.5_00482.1_g00013.1, Sme2.5_00483.1_g00021.1, Sme2.5_00484.1_g00005.1, Sme2.5_00488.1_g00022.1, Sme2.5_00497.1_g00005.1, Sme2.5_00519.1_g00005.1, Sme2.5_00537.1_g00007.1, Sme2.5_00552.1_g00008.1, Sme2.5_00563.1_g00022.1, Sme2.5_00575.1_g00007.1, Sme2.5_00575.1_g00009.1, Sme2.5_00583.1_g00008.1, Sme2.5_00584.1_g00005.1, Sme2.5_00595.1_g00014.1, Sme2.5_00618.1_g00010.1, Sme2.5_00622.1_g00020.1, Sme2.5_00624.1_g00001.1, Sme2.5_00634.1_g00015.1, Sme2.5_00648.1_g00007.1, Sme2.5_00658.1_g00003.1, Sme2.5_00662.1_g00008.1,
Sme2.5_00664.1_g00016.1, Sme2.5_00668.1_g00014.1, Sme2.5_00669.1_g00008.1, Sme2.5_00674.1_g00005.1, Sme2.5_00681.1_g00003.1, Sme2.5_00690.1_g00004.1, Sme2.5_00703.1_g00004.1, Sme2.5_00708.1_g00001.1, Sme2.5_00708.1_g00002.1, Sme2.5_00710.1_g00005.1, Sme2.5_00731.1_g00009.1, Sme2.5_00734.1_g00006.1, Sme2.5_00735.1_g00008.1, Sme2.5_00739.1_g00016.1, Sme2.5_00741.1_g00005.1, Sme2.5_00743.1_g00007.1, Sme2.5_00752.1_g00011.1, Sme2.5_00756.1_g00001.1, Sme2.5_00756.1_g00008.1, Sme2.5_00767.1_g00003.1, Sme2.5_00769.1_g00007.1, Sme2.5_00773.1_g00002.1, Sme2.5_00776.1_g00011.1, Sme2.5_00779.1_g00012.1, Sme2.5_00787.1_g00013.1,
Sme2.5_00795.1_g00001.1, Sme2.5_00798.1_g00006.1, Sme2.5_00803.1_g00006.1, Sme2.5_00815.1_g00004.1, Sme2.5_00823.1_g00021.1, Sme2.5_00835.1_g00017.1, Sme2.5_00835.1_g00018.1, Sme2.5_00866.1_g00003.1, Sme2.5_00868.1_g00001.1, Sme2.5_00871.1_g00007.1, Sme2.5_00896.1_g00003.1, Sme2.5_00900.1_g00012.1, Sme2.5_00902.1_g00014.1, Sme2.5_00911.1_g00011.1, Sme2.5_00925.1_g00002.1, Sme2.5_00950.1_g00015.1, Sme2.5_00952.1_g00015.1, Sme2.5_00954.1_g00001.1, Sme2.5_00955.1_g00012.1, Sme2.5_00967.1_g00005.1, Sme2.5_00969.1_g00007.1, Sme2.5_00971.1_g00008.1, Sme2.5_01023.1_g00009.1, Sme2.5_01024.1_g00005.1, Sme2.5_01031.1_g00011.1,
Sme2.5_01033.1_g00005.1, Sme2.5_01035.1_g00003.1, Sme2.5_01036.1_g00008.1, Sme2.5_01047.1_g00012.1, Sme2.5_01068.1_g00002.1, Sme2.5_01073.1_g00009.1, Sme2.5_01083.1_g00011.1, Sme2.5_01084.1_g00010.1, Sme2.5_01086.1_g00001.1, Sme2.5_01097.1_g00016.1, Sme2.5_01102.1_g00006.1, Sme2.5_01106.1_g00002.1, Sme2.5_01108.1_g00004.1, Sme2.5_01113.1_g00016.1, Sme2.5_01140.1_g00018.1, Sme2.5_01142.1_g00003.1, Sme2.5_01144.1_g00001.1, Sme2.5_01153.1_g00003.1, Sme2.5_01173.1_g00003.1, Sme2.5_01175.1_g00004.1, Sme2.5_01189.1_g00007.1, Sme2.5_01200.1_g00005.1, Sme2.5_01206.1_g00002.1, Sme2.5_01219.1_g00007.1, Sme2.5_01219.1_g00009.1,
Sme2.5_01219.1_g00015.1, Sme2.5_01228.1_g00013.1, Sme2.5_01247.1_g00010.1, Sme2.5_01252.1_g00006.1, Sme2.5_01255.1_g00007.1, Sme2.5_01286.1_g00008.1, Sme2.5_01288.1_g00001.1, Sme2.5_01298.1_g00007.1, Sme2.5_01329.1_g00004.1, Sme2.5_01333.1_g00013.1, Sme2.5_01345.1_g00011.1, Sme2.5_01351.1_g00009.1, Sme2.5_01362.1_g00006.1, Sme2.5_01369.1_g00002.1, Sme2.5_01389.1_g00009.1, Sme2.5_01404.1_g00007.1, Sme2.5_01406.1_g00005.1, Sme2.5_01411.1_g00003.1, Sme2.5_01434.1_g00005.1, Sme2.5_01482.1_g00006.1, Sme2.5_01484.1_g00006.1, Sme2.5_01484.1_g00007.1, Sme2.5_01509.1_g00005.1, Sme2.5_01516.1_g00005.1, Sme2.5_01535.1_g00007.1,
Sme2.5_01548.1_g00016.1, Sme2.5_01562.1_g00009.1, Sme2.5_01563.1_g00006.1, Sme2.5_01565.1_g00005.1, Sme2.5_01566.1_g00003.1, Sme2.5_01568.1_g00007.1, Sme2.5_01578.1_g00008.1, Sme2.5_01598.1_g00014.1, Sme2.5_01599.1_g00007.1, Sme2.5_01605.1_g00004.1, Sme2.5_01605.1_g00005.1, Sme2.5_01606.1_g00005.1, Sme2.5_01611.1_g00010.1, Sme2.5_01612.1_g00002.1, Sme2.5_01627.1_g00001.1, Sme2.5_01627.1_g00002.1, Sme2.5_01628.1_g00002.1, Sme2.5_01654.1_g00008.1, Sme2.5_01694.1_g00008.1, Sme2.5_01700.1_g00003.1, Sme2.5_01710.1_g00006.1, Sme2.5_01710.1_g00012.1, Sme2.5_01757.1_g00007.1, Sme2.5_01775.1_g00002.1, Sme2.5_01776.1_g00003.1,
Sme2.5_01832.1_g00002.1, Sme2.5_01832.1_g00003.1, Sme2.5_01842.1_g00003.1, Sme2.5_01892.1_g00007.1, Sme2.5_01898.1_g00004.1, Sme2.5_01898.1_g00008.1, Sme2.5_01902.1_g00007.1, Sme2.5_01935.1_g00009.1, Sme2.5_01944.1_g00011.1, Sme2.5_01957.1_g00005.1, Sme2.5_01992.1_g00004.1, Sme2.5_01993.1_g00007.1, Sme2.5_02073.1_g00005.1, Sme2.5_02074.1_g00003.1, Sme2.5_02075.1_g00008.1, Sme2.5_02079.1_g00009.1, Sme2.5_02084.1_g00002.1, Sme2.5_02115.1_g00005.1, Sme2.5_02115.1_g00006.1, Sme2.5_02115.1_g00010.1, Sme2.5_02124.1_g00002.1, Sme2.5_02150.1_g00005.1, Sme2.5_02150.1_g00006.1, Sme2.5_02153.1_g00010.1, Sme2.5_02154.1_g00004.1,
Sme2.5_02174.1_g00001.1, Sme2.5_02180.1_g00006.1, Sme2.5_02189.1_g00009.1, Sme2.5_02191.1_g00003.1, Sme2.5_02214.1_g00005.1, Sme2.5_02219.1_g00006.1, Sme2.5_02219.1_g00008.1, Sme2.5_02230.1_g00012.1, Sme2.5_02246.1_g00003.1, Sme2.5_02247.1_g00011.1, Sme2.5_02248.1_g00008.1, Sme2.5_02249.1_g00001.1, Sme2.5_02249.1_g00010.1, Sme2.5_02263.1_g00002.1, Sme2.5_02266.1_g00004.1, Sme2.5_02276.1_g00007.1, Sme2.5_02280.1_g00003.1, Sme2.5_02282.1_g00013.1, Sme2.5_02287.1_g00005.1, Sme2.5_02336.1_g00007.1, Sme2.5_02339.1_g00006.1, Sme2.5_02357.1_g00005.1, Sme2.5_02385.1_g00007.1, Sme2.5_02389.1_g00001.1, Sme2.5_02420.1_g00001.1,
Sme2.5_02450.1_g00005.1, Sme2.5_02464.1_g00006.1, Sme2.5_02483.1_g00003.1, Sme2.5_02495.1_g00006.1, Sme2.5_02520.1_g00006.1, Sme2.5_02578.1_g00001.1, Sme2.5_02578.1_g00003.1, Sme2.5_02619.1_g00002.1, Sme2.5_02621.1_g00007.1, Sme2.5_02633.1_g00007.1, Sme2.5_02636.1_g00002.1, Sme2.5_02643.1_g00002.1, Sme2.5_02669.1_g00006.1, Sme2.5_02701.1_g00019.1, Sme2.5_02719.1_g00006.1, Sme2.5_02721.1_g00007.1, Sme2.5_02738.1_g00008.1, Sme2.5_02754.1_g00010.1, Sme2.5_02756.1_g00007.1, Sme2.5_02759.1_g00002.1, Sme2.5_02768.1_g00002.1, Sme2.5_02768.1_g00003.1, Sme2.5_02771.1_g00003.1, Sme2.5_02796.1_g00008.1, Sme2.5_02831.1_g00009.1,
Sme2.5_02847.1_g00007.1, Sme2.5_02877.1_g00005.1, Sme2.5_02878.1_g00002.1, Sme2.5_02881.1_g00004.1, Sme2.5_02920.1_g00001.1, Sme2.5_02920.1_g00002.1, Sme2.5_02926.1_g00005.1, Sme2.5_02927.1_g00004.1, Sme2.5_02956.1_g00007.1, Sme2.5_02958.1_g00004.1, Sme2.5_02972.1_g00004.1, Sme2.5_02994.1_g00001.1, Sme2.5_03016.1_g00007.1, Sme2.5_03016.1_g00008.1, Sme2.5_03022.1_g00002.1, Sme2.5_03031.1_g00006.1, Sme2.5_03064.1_g00002.1, Sme2.5_03081.1_g00002.1, Sme2.5_03121.1_g00006.1, Sme2.5_03129.1_g00005.1, Sme2.5_03159.1_g00008.1, Sme2.5_03177.1_g00001.1, Sme2.5_03196.1_g00001.1, Sme2.5_03204.1_g00002.1, Sme2.5_03219.1_g00001.1,
Sme2.5_03219.1_g00006.1, Sme2.5_03220.1_g00001.1, Sme2.5_03240.1_g00003.1, Sme2.5_03258.1_g00001.1, Sme2.5_03305.1_g00002.1, Sme2.5_03310.1_g00008.1, Sme2.5_03359.1_g00006.1, Sme2.5_03391.1_g00001.1, Sme2.5_03410.1_g00003.1, Sme2.5_03425.1_g00002.1, Sme2.5_03441.1_g00007.1, Sme2.5_03463.1_g00005.1, Sme2.5_03502.1_g00007.1, Sme2.5_03513.1_g00004.1, Sme2.5_03564.1_g00003.1, Sme2.5_03568.1_g00008.1, Sme2.5_03575.1_g00005.1, Sme2.5_03584.1_g00001.1, Sme2.5_03596.1_g00008.1, Sme2.5_03601.1_g00001.1, Sme2.5_03612.1_g00004.1, Sme2.5_03638.1_g00006.1, Sme2.5_03650.1_g00006.1, Sme2.5_03719.1_g00002.1, Sme2.5_03731.1_g00002.1,
Sme2.5_03733.1_g00004.1, Sme2.5_03733.1_g00005.1, Sme2.5_03737.1_g00003.1, Sme2.5_03742.1_g00002.1, Sme2.5_03748.1_g00001.1, Sme2.5_03754.1_g00005.1, Sme2.5_03766.1_g00004.1, Sme2.5_03773.1_g00005.1, Sme2.5_03777.1_g00003.1, Sme2.5_03826.1_g00003.1, Sme2.5_03838.1_g00005.1, Sme2.5_03867.1_g00004.1, Sme2.5_03930.1_g00007.1, Sme2.5_03999.1_g00003.1, Sme2.5_04009.1_g00006.1, Sme2.5_04026.1_g00002.1, Sme2.5_04037.1_g00001.1, Sme2.5_04089.1_g00002.1, Sme2.5_04102.1_g00022.1, Sme2.5_04102.1_g00023.1, Sme2.5_04155.1_g00002.1, Sme2.5_04204.1_g00007.1, Sme2.5_04251.1_g00006.1, Sme2.5_04259.1_g00003.1, Sme2.5_04277.1_g00005.1,
Sme2.5_04280.1_g00007.1, Sme2.5_04298.1_g00002.1, Sme2.5_04329.1_g00004.1, Sme2.5_04337.1_g00003.1, Sme2.5_04411.1_g00011.1, Sme2.5_04433.1_g00007.1, Sme2.5_04442.1_g00006.1, Sme2.5_04444.1_g00001.1, Sme2.5_04458.1_g00002.1, Sme2.5_04540.1_g00004.1, Sme2.5_04545.1_g00009.1, Sme2.5_04559.1_g00009.1, Sme2.5_04562.1_g00006.1, Sme2.5_04565.1_g00001.1, Sme2.5_04568.1_g00001.1, Sme2.5_04586.1_g00003.1, Sme2.5_04591.1_g00003.1, Sme2.5_04592.1_g00004.1, Sme2.5_04622.1_g00003.1, Sme2.5_04666.1_g00001.1, Sme2.5_04702.1_g00007.1, Sme2.5_04773.1_g00007.1, Sme2.5_04781.1_g00014.1, Sme2.5_04845.1_g00005.1, Sme2.5_04850.1_g00002.1,
Sme2.5_04866.1_g00005.1, Sme2.5_04885.1_g00001.1, Sme2.5_04900.1_g00001.1, Sme2.5_04940.1_g00006.1, Sme2.5_04981.1_g00001.1, Sme2.5_04985.1_g00003.1, Sme2.5_04998.1_g00004.1, Sme2.5_05028.1_g00002.1, Sme2.5_05052.1_g00009.1, Sme2.5_05069.1_g00004.1, Sme2.5_05091.1_g00002.1, Sme2.5_05119.1_g00003.1, Sme2.5_05136.1_g00004.1, Sme2.5_05149.1_g00002.1, Sme2.5_05161.1_g00001.1, Sme2.5_05420.1_g00003.1, Sme2.5_05446.1_g00001.1, Sme2.5_05470.1_g00003.1, Sme2.5_05529.1_g00002.1, Sme2.5_05551.1_g00006.1, Sme2.5_05551.1_g00007.1, Sme2.5_05567.1_g00005.1, Sme2.5_05600.1_g00005.1, Sme2.5_05600.1_g00006.1, Sme2.5_05616.1_g00001.1,
Sme2.5_05633.1_g00002.1, Sme2.5_05664.1_g00004.1, Sme2.5_05669.1_g00002.1, Sme2.5_05692.1_g00003.1, Sme2.5_05700.1_g00002.1, Sme2.5_05750.1_g00003.1, Sme2.5_05794.1_g00001.1, Sme2.5_05798.1_g00001.1, Sme2.5_05874.1_g00003.1, Sme2.5_05891.1_g00001.1, Sme2.5_05899.1_g00005.1, Sme2.5_05900.1_g00001.1, Sme2.5_05902.1_g00005.1, Sme2.5_05908.1_g00002.1, Sme2.5_05955.1_g00002.1, Sme2.5_06049.1_g00003.1, Sme2.5_06085.1_g00007.1, Sme2.5_06107.1_g00001.1, Sme2.5_06150.1_g00001.1, Sme2.5_06175.1_g00002.1, Sme2.5_06192.1_g00002.1, Sme2.5_06195.1_g00003.1, Sme2.5_06252.1_g00001.1, Sme2.5_06302.1_g00003.1, Sme2.5_06306.1_g00002.1,
Sme2.5_06358.1_g00001.1, Sme2.5_06358.1_g00002.1, Sme2.5_06406.1_g00003.1, Sme2.5_06420.1_g00001.1, Sme2.5_06463.1_g00003.1, Sme2.5_06539.1_g00001.1, Sme2.5_06632.1_g00002.1, Sme2.5_06632.1_g00003.1, Sme2.5_06664.1_g00002.1, Sme2.5_06728.1_g00002.1, Sme2.5_06742.1_g00005.1, Sme2.5_06762.1_g00001.1, Sme2.5_06768.1_g00004.1, Sme2.5_06798.1_g00001.1, Sme2.5_06818.1_g00002.1, Sme2.5_06839.1_g00008.1, Sme2.5_06921.1_g00001.1, Sme2.5_06921.1_g00002.1, Sme2.5_06931.1_g00001.1, Sme2.5_06931.1_g00002.1, Sme2.5_06935.1_g00002.1, Sme2.5_06992.1_g00002.1, Sme2.5_07018.1_g00001.1, Sme2.5_07057.1_g00001.1, Sme2.5_07096.1_g00002.1,
Sme2.5_07186.1_g00002.1, Sme2.5_07193.1_g00001.1, Sme2.5_07243.1_g00003.1, Sme2.5_07247.1_g00002.1, Sme2.5_07259.1_g00005.1, Sme2.5_07378.1_g00002.1, Sme2.5_07395.1_g00002.1, Sme2.5_07405.1_g00001.1, Sme2.5_07411.1_g00002.1, Sme2.5_07427.1_g00004.1, Sme2.5_07469.1_g00001.1, Sme2.5_07495.1_g00001.1, Sme2.5_07556.1_g00001.1, Sme2.5_07604.1_g00004.1, Sme2.5_07609.1_g00002.1, Sme2.5_07626.1_g00003.1, Sme2.5_07640.1_g00003.1, Sme2.5_07679.1_g00005.1, Sme2.5_07679.1_g00006.1, Sme2.5_07700.1_g00003.1, Sme2.5_07730.1_g00002.1, Sme2.5_07855.1_g00001.1, Sme2.5_07861.1_g00002.1, Sme2.5_07939.1_g00005.1, Sme2.5_07947.1_g00001.1,
Sme2.5_07953.1_g00005.1, Sme2.5_07987.1_g00001.1, Sme2.5_07987.1_g00002.1, Sme2.5_08143.1_g00001.1, Sme2.5_08143.1_g00002.1, Sme2.5_08285.1_g00002.1, Sme2.5_08319.1_g00002.1, Sme2.5_08327.1_g00003.1, Sme2.5_08662.1_g00003.1, Sme2.5_08678.1_g00002.1, Sme2.5_08759.1_g00003.1, Sme2.5_08766.1_g00003.1, Sme2.5_08812.1_g00001.1, Sme2.5_08824.1_g00001.1, Sme2.5_08937.1_g00002.1, Sme2.5_08953.1_g00001.1, Sme2.5_09024.1_g00002.1, Sme2.5_09030.1_g00001.1, Sme2.5_09052.1_g00002.1, Sme2.5_09091.1_g00001.1, Sme2.5_09102.1_g00010.1, Sme2.5_09121.1_g00004.1, Sme2.5_09133.1_g00003.1, Sme2.5_09156.1_g00001.1, Sme2.5_09441.1_g00002.1,
Sme2.5_09446.1_g00001.1, Sme2.5_09509.1_g00004.1, Sme2.5_09568.1_g00004.1, Sme2.5_09576.1_g00003.1, Sme2.5_09581.1_g00003.1, Sme2.5_09669.1_g00004.1, Sme2.5_09709.1_g00001.1, Sme2.5_09781.1_g00002.1, Sme2.5_09794.1_g00003.1, Sme2.5_09836.1_g00002.1, Sme2.5_09856.1_g00002.1, Sme2.5_09859.1_g00003.1, Sme2.5_09865.1_g00005.1, Sme2.5_09874.1_g00001.1, Sme2.5_09961.1_g00003.1, Sme2.5_09968.1_g00004.1, Sme2.5_10013.1_g00003.1, Sme2.5_10096.1_g00003.1, Sme2.5_10120.1_g00001.1, Sme2.5_10165.1_g00001.1, Sme2.5_10165.1_g00002.1, Sme2.5_10171.1_g00001.1, Sme2.5_10173.1_g00005.1, Sme2.5_10176.1_g00005.1, Sme2.5_10188.1_g00004.1,
Sme2.5_10242.1_g00001.1, Sme2.5_10242.1_g00003.1, Sme2.5_10495.1_g00003.1, Sme2.5_10582.1_g00001.1, Sme2.5_10609.1_g00001.1, Sme2.5_10692.1_g00002.1, Sme2.5_10694.1_g00002.1, Sme2.5_10733.1_g00005.1, Sme2.5_10848.1_g00002.1, Sme2.5_10930.1_g00002.1, Sme2.5_10954.1_g00001.1, Sme2.5_11002.1_g00001.1, Sme2.5_11038.1_g00003.1, Sme2.5_11121.1_g00002.1, Sme2.5_11133.1_g00001.1, Sme2.5_11371.1_g00001.1, Sme2.5_11371.1_g00003.1, Sme2.5_11419.1_g00001.1, Sme2.5_11532.1_g00001.1, Sme2.5_11589.1_g00001.1, Sme2.5_11591.1_g00001.1, Sme2.5_11594.1_g00001.1, Sme2.5_11639.1_g00001.1, Sme2.5_11742.1_g00002.1, Sme2.5_11822.1_g00001.1,
Sme2.5_11858.1_g00001.1, Sme2.5_11902.1_g00002.1, Sme2.5_11926.1_g00001.1, Sme2.5_11962.1_g00001.1, Sme2.5_12067.1_g00002.1, Sme2.5_12154.1_g00001.1, Sme2.5_12176.1_g00001.1, Sme2.5_12254.1_g00007.1, Sme2.5_12346.1_g00003.1, Sme2.5_12375.1_g00002.1, Sme2.5_12389.1_g00001.1, Sme2.5_12519.1_g00002.1, Sme2.5_12544.1_g00001.1, Sme2.5_12660.1_g00002.1, Sme2.5_12724.1_g00002.1, Sme2.5_13035.1_g00002.1, Sme2.5_13045.1_g00002.1, Sme2.5_13106.1_g00001.1, Sme2.5_13194.1_g00003.1, Sme2.5_13281.1_g00002.1, Sme2.5_13340.1_g00003.1, Sme2.5_13347.1_g00001.1, Sme2.5_13397.1_g00001.1, Sme2.5_13515.1_g00001.1, Sme2.5_13542.1_g00001.1,
Sme2.5_13549.1_g00002.1, Sme2.5_13585.1_g00002.1, Sme2.5_13627.1_g00002.1, Sme2.5_13627.1_g00003.1, Sme2.5_13704.1_g00002.1, Sme2.5_13733.1_g00001.1, Sme2.5_13778.1_g00002.1, Sme2.5_13951.1_g00002.1, Sme2.5_13987.1_g00007.1, Sme2.5_13987.1_g00008.1, Sme2.5_14196.1_g00002.1, Sme2.5_14600.1_g00002.1, Sme2.5_14653.1_g00001.1, Sme2.5_14659.1_g00002.1, Sme2.5_14751.1_g00001.1, Sme2.5_14940.1_g00002.1, Sme2.5_15096.1_g00003.1, Sme2.5_15172.1_g00001.1, Sme2.5_15184.1_g00003.1, Sme2.5_15848.1_g00002.1, Sme2.5_15891.1_g00001.1, Sme2.5_15897.1_g00001.1, Sme2.5_15954.1_g00001.1, Sme2.5_15976.1_g00001.1, Sme2.5_16390.1_g00002.1,
Sme2.5_16480.1_g00002.1, Sme2.5_16672.1_g00001.1, Sme2.5_16871.1_g00001.1, Sme2.5_17238.1_g00003.1, Sme2.5_17427.1_g00002.1, Sme2.5_17747.1_g00001.1, Sme2.5_17764.1_g00001.1, Sme2.5_17965.1_g00001.1, Sme2.5_17985.1_g00001.1, Sme2.5_18187.1_g00001.1, Sme2.5_18715.1_g00001.1, Sme2.5_18779.1_g00001.1, Sme2.5_18848.1_g00002.1, Sme2.5_18917.1_g00002.1, Sme2.5_19184.1_g00001.1, Sme2.5_19282.1_g00001.1, Sme2.5_19562.1_g00001.1, Sme2.5_19730.1_g00001.1, Sme2.5_19800.1_g00001.1, Sme2.5_20209.1_g00001.1, Sme2.5_20601.1_g00001.1, Sme2.5_20603.1_g00004.1, Sme2.5_20760.1_g00001.1, Sme2.5_21535.1_g00001.1, Sme2.5_21536.1_g00001.1,
Sme2.5_21766.1_g00001.1, Sme2.5_22210.1_g00001.1, Sme2.5_22416.1_g00002.1, Sme2.5_22473.1_g00001.1, Sme2.5_22616.1_g00001.1, Sme2.5_22690.1_g00001.1, Sme2.5_23143.1_g00001.1, Sme2.5_23183.1_g00001.1, Sme2.5_23335.1_g00002.1, Sme2.5_23344.1_g00001.1, Sme2.5_23815.1_g00001.1, Sme2.5_24165.1_g00001.1, Sme2.5_24227.1_g00001.1, Sme2.5_24340.1_g00001.1, Sme2.5_24397.1_g00001.1, Sme2.5_24692.1_g00001.1, Sme2.5_24887.1_g00002.1, Sme2.5_25001.1_g00001.1, Sme2.5_25561.1_g00001.1, Sme2.5_25739.1_g00001.1, Sme2.5_25982.1_g00001.1, Sme2.5_26298.1_g00001.1, Sme2.5_27569.1_g00001.1, Sme2.5_28424.1_g00001.1, Sme2.5_29402.1_g00001.1,
Sme2.5_29638.1_g00001.1, Sme2.5_29898.1_g00001.1, Sme2.5_30139.1_g00001.1, Sme2.5_30414.1_g00001.1, Sme2.5_30712.1_g00001.1, Sme2.5_31523.1_g00001.1, Sme2.5_32941.1_g00001.1
